Pathway: Amino sugar and nucleotide sugar metabolism - Gordonia otitidis
KEGG pathway goi00520
Organism: Gordonia otitidis (Prokaryotes > Bacteria > Actinomycetota > Gordonia)
The steps and any description are KEGG's general ones. This genome's genes are matched to them by orthology.
Class: Metabolism > Carbohydrate metabolism

## UDP-MurNAc biosynthesis, Fru-6P => UDP-MurNAc (module M00995, complete in this genome)
1) D-Fructose 6-phosphate => D-Glucosamine 6-phosphate. L-Glutamine + D-Fructose 6-phosphate <=> L-Glutamate + D-Glucosamine 6-phosphate (R00768, EC 2.6.1.16). Catalysed by glutamine---fructose-6-phosphate transaminase (isomerizing): glmS (LK459_02180).
2) D-Glucosamine 6-phosphate <=> alpha-D-Glucosamine 1-phosphate. alpha-D-Glucosamine 1-phosphate <=> D-Glucosamine 6-phosphate (R02060, EC 5.4.2.10). Catalysed by phosphoglucosamine mutase: glmM (LK459_02210).
3) alpha-D-Glucosamine 1-phosphate => N-Acetyl-alpha-D-glucosamine 1-phosphate. Acetyl-CoA + alpha-D-Glucosamine 1-phosphate <=> CoA + N-Acetyl-alpha-D-glucosamine 1-phosphate (R05332, EC 2.3.1.157). Catalysed by bifunctional UDP-N-acetylglucosamine pyrophosphorylase / glucosamine-1-phosphate N-acetyltransferase: glmU (LK459_03175).
4) N-Acetyl-alpha-D-glucosamine 1-phosphate => UDP-N-acetyl-alpha-D-glucosamine. UTP + N-Acetyl-alpha-D-glucosamine 1-phosphate <=> Diphosphate + UDP-N-acetyl-alpha-D-glucosamine (R00416, EC 2.7.7.23). Catalysed by bifunctional UDP-N-acetylglucosamine pyrophosphorylase / glucosamine-1-phosphate N-acetyltransferase: glmU.
5) UDP-N-acetyl-alpha-D-glucosamine => UDP-N-acetyl-3-(1-carboxyvinyl)-D-glucosamine. Phosphoenolpyruvate + UDP-N-acetyl-alpha-D-glucosamine <=> UDP-N-acetyl-3-(1-carboxyvinyl)-D-glucosamine + Orthophosphate (R00660, EC 2.5.1.7). Catalysed by UDP-N-acetylglucosamine 1-carboxyvinyltransferase: murA (LK459_01070).
6) UDP-N-acetyl-3-(1-carboxyvinyl)-D-glucosamine => UDP-N-acetylmuramate. UDP-N-acetylmuramate + NAD+ <=> UDP-N-acetyl-3-(1-carboxyvinyl)-D-glucosamine + NADH + H+ (R03191, EC 1.3.1.98). Catalysed by UDP-N-acetylmuramate dehydrogenase: LK459_05835. Alternatively: UDP-N-acetylmuramate + NADP+ <=> UDP-N-acetyl-3-(1-carboxyvinyl)-D-glucosamine + NADPH + H+ (R03192, EC 1.3.1.98). Catalysed by UDP-N-acetylmuramate dehydrogenase: LK459_05835.

## UDP-Glc biosynthesis, Glc => UDP-Glc (module M00549, complete in this genome)
1) alpha-D-Glucose => alpha-D-Glucose 6-phosphate. ATP + alpha-D-Glucose <=> ADP + alpha-D-Glucose 6-phosphate (R01786, EC 2.7.1.2). Catalysed by glucokinase: LK459_19310. Alternatively: Polyphosphate + alpha-D-Glucose <=> Polyphosphate + alpha-D-Glucose 6-phosphate (R02189, EC 2.7.1.63). Catalysed by polyphosphate glucokinase: LK459_22665.
2) alpha-D-Glucose 6-phosphate <=> D-Glucose 1-phosphate. D-Glucose 1-phosphate <=> alpha-D-Glucose 6-phosphate (R00959, EC 5.4.2.2). Catalysed by phosphoglucomutase: pgm (LK459_17155).
3) D-Glucose 1-phosphate <=> UDP-glucose. UTP + D-Glucose 1-phosphate <=> Diphosphate + UDP-glucose (R00289, EC 2.7.7.9). Catalysed by UTP--glucose-1-phosphate uridylyltransferase: LK459_03560.

## GDP-Man biosynthesis, Fru-6P => GDP-Man (module M01000, complete in this genome)
1) D-Fructose 6-phosphate <=> D-Mannose 6-phosphate. D-Mannose 6-phosphate <=> D-Fructose 6-phosphate (R00772, EC 5.3.1.8). Catalysed by mannose-6-phosphate isomerase: manA (LK459_17905).
2) D-Mannose 6-phosphate <=> D-Mannose 1-phosphate (R01818, EC 5.4.2.8). Catalysed by phosphomannomutase: LK459_01750.
3) D-Mannose 1-phosphate <=> GDP-mannose. GTP + D-Mannose 1-phosphate <=> Diphosphate + GDP-mannose (R00885, EC 2.7.7.13). Catalysed by mannose-1-phosphate guanylyltransferase: LK459_01440.

## UDP-Galf biosynthesis, UDP-Glc => UDP-Galf (module M01004, complete in this genome)
1) UDP-glucose <=> UDP-alpha-D-galactose (R00291, EC 5.1.3.2). Catalysed by UDP-glucose 4-epimerase: galE (LK459_06435), LK459_14190.
2) UDP-alpha-D-galactose <=> UDP-alpha-D-galactofuranose (R00505, EC 5.4.99.9). Catalysed by UDP-galactopyranose mutase: glf (LK459_07835).

## Further reactions
  UDP-glucose => UDP-glucuronate. UDP-glucose + H2O + 2 NAD+ <=> UDP-glucuronate + 2 NADH + 2 H+ (R00286, EC 1.1.1.22). Catalysed by UDPglucose 6-dehydrogenase: LK459_11760.
  UDP-N-acetyl-alpha-D-glucosamine <=> UDP-N-acetyl-D-mannosamine (R00420, EC 5.1.3.14). Catalysed by UDP-N-acetylglucosamine 2-epimerase (non-hydrolysing): wecB (LK459_14630).
  Chitobiose => N-Acetyl-D-glucosamine. Chitobiose + H2O <=> 2 N-Acetyl-D-glucosamine (R00022, EC 3.2.1.52). Catalysed by beta-N-acetylhexosaminidase: LK459_11050.
  alpha-D-Glucose 6-phosphate <=> beta-D-Fructose 6-phosphate (R02740, EC 5.3.1.9). Catalysed by glucose-6-phosphate isomerase: pgi (LK459_03825).
  alpha-D-Glucose 6-phosphate <=> D-Fructose 6-phosphate (R13199, EC 5.3.1.9). Catalysed by glucose-6-phosphate isomerase: pgi.
  D-Glucose 1-phosphate <=> ADP-glucose. ATP + D-Glucose 1-phosphate <=> Diphosphate + ADP-glucose (R00948, EC 2.7.7.27). Catalysed by glucose-1-phosphate adenylyltransferase: glgC (LK459_17865).
  UDP-L-arabinose <=> UDP-L-arabinofuranose (R09009, EC 5.4.99.9). Catalysed by UDP-galactopyranose mutase: glf.
  D-Fructose => D-Fructose 6-phosphate. ATP + D-Fructose <=> ADP + D-Fructose 6-phosphate (R00760, EC 2.7.1.4). Catalysed by fructokinase: LK459_04235.

## Compounds on the reference map, across all species
UDP-glucose; D-Glucose; UDP-N-acetyl-alpha-D-glucosamine; UDP-alpha-D-galactose; D-Fructose 6-phosphate; D-Fructose; GDP-mannose; D-Glucose 1-phosphate; CMP-N-acetylneuraminate; N-Acetyl-D-glucosamine; D-Mannose; UDP-glucuronate; D-Xylose; UDP-D-xylose; D-Glucuronate; UDP-N-acetyl-D-galactosamine; D-Arabinose; L-Arabinose; alpha-D-Glucose; N-Acetylneuraminate; D-Mannose 6-phosphate; GDP-L-fucose; D-Glucosamine; D-Galacturonate; D-Glucosamine 6-phosphate; N-Acetyl-D-glucosamine 6-phosphate; GDP-glucose; alpha-D-Galactose 1-phosphate; Chitin; ADP-glucose; CDP-glucose; UDP-D-galacturonate; D-Mannose 1-phosphate; N-Acetyl-D-mannosamine; alpha-D-Glucose 6-phosphate; Pectin; Chitosan; UDP-L-arabinose; GDP-D-mannuronate; alpha-D-Galactose; Ferricytochrome b5; Ferrocytochrome b5; L-Fucose; UDP-N-acetylmuramate; N-Acetyl-D-galactosamine; UDP-N-acetyl-D-mannosamine; CDP-4-dehydro-6-deoxy-D-glucose; GDP-4-dehydro-6-deoxy-D-mannose; UDP-apiose; Chitobiose; CDP-abequose; UDP-L-rhamnose; GDP-L-galactose; 1,4-beta-D-Xylan; Arabinan; N-Acetylmuramate; GDP-6-deoxy-D-talose; L-Fucose 1-phosphate; GDP-6-deoxy-D-mannose; N-Glycoloyl-neuraminate; CDP-3,6-dideoxy-D-glucose; CDP-3,6-dideoxy-D-mannose; CMP-N-glycoloylneuraminate; UDP-alpha-D-galactofuranose; beta-L-Arabinose 1-phosphate; 1-Phospho-alpha-D-galacturonate; UDP-4-dehydro-6-deoxy-D-glucose; N-Acetyl-D-mannosamine 6-phosphate; CDP-4-dehydro-3,6-dideoxy-D-glucose; N-Acetyl-alpha-D-glucosamine 1-phosphate; UDP-N-acetyl-2-amino-2-deoxy-D-glucuronate; UDP-2-acetamido-4-dehydro-2,6-dideoxyglucose; UDP-2-acetamido-4-amino-2,4,6-trideoxy-alpha-D-glucose; UDP-N-acetyl-3-(1-carboxyvinyl)-D-glucosamine; D-Glucuronate 1-phosphate; D-Glucosaminide; alpha-D-Glucosamine 1-phosphate; UDP-N-acetyl-D-mannosaminouronate; N-Acetylneuraminate 9-phosphate; D-Galactosamine 6-phosphate; UDP-6-sulfoquinovose; UDP-N-acetyl-D-galactosaminuronic acid; GDP-L-gulose; UDP-L-Ara4N; UDP-L-Ara4FN; UDP-L-Ara4O; Undecaprenyl phosphate alpha-L-Ara4FN; Undecaprenyl phosphate alpha-L-Ara4N; alpha-D-Arabinopyranose 1-phosphate; N-Acetylmuramic acid 6-phosphate; GDP-D-arabinopyranose; CDP-4-dehydro-3,6-dideoxy-D-glucose epimer; CDP-ascarylose; UDP-4-keto-rhamnose; N-Acetyl-alpha-D-galactosamine 1-phosphate; UDP-L-arabinofuranose; UDP-2,3-diacetamido-2,3-dideoxy-alpha-D-glucuronate; UDP-2,3-diacetamido-2,3-dideoxy-alpha-D-mannuronate; 1,6-Anhydro-N-acetyl-beta-muramate; UDP-2-acetamido-2,6-dideoxy-beta-L-arabino-hexos-4-ulose; UDP-4-amino-4,6-dideoxy-N-acetyl-beta-L-altrosamine; UDP-2,4-bis(acetamido)-2,4,6-trideoxy-beta-L-altropyranose; 2,4-Bis(acetamido)-2,4,6-trideoxy-beta-L-altropyranose; Pseudaminic acid; CMP-pseudaminic acid; UDP-N,N'-diacetylbacillosamine; UDP-2-acetamido-3-amino-2,3-dideoxy-alpha-D-glucuronate; UDP-2-acetamido-2-deoxy-alpha-D-ribo-hex-3-uluronate; N,N'-Diacetyllegionaminate; CMP-N,N'-diacetyllegionaminate; 2,4-Diacetamido-2,4,6-trideoxy-D-mannopyranose; GDP-4-amino-4,6-dideoxy-alpha-D-mannose; GDP-4-acetamido-4,6-dideoxy-alpha-D-mannose; 3-Deoxy-D-glycero-D-galacto-non-2-ulopyranosonate; N-Acetylmuramic acid alpha-1-phosphate; 3-Deoxy-D-glycero-D-galacto-non-2-ulopyranosonate 9-phosphate; CMP-3-deoxy-D-glycero-D-galacto-non-2-ulopyranosonate; alpha-D-Galactosamine 1-phosphate

## Modules complete in this genome
  UDP-Glc biosynthesis, Glc => UDP-Glc (M00549)
  UDP-GlcNAc biosynthesis, prokaryotes, Fru-6P => UDP-GlcNAc (M00909)
  UDP-MurNAc biosynthesis, Fru-6P => UDP-MurNAc (M00995)
  UDP-Galf biosynthesis, UDP-Glc => UDP-Galf (M01004)
  GDP-Man biosynthesis, Fru-6P => GDP-Man (M01000)

## Related pathways
  Glycolysis / Gluconeogenesis; Pentose and glucuronate interconversions; Fructose and mannose metabolism; Galactose metabolism; Ascorbate and aldarate metabolism; Starch and sucrose metabolism; Polyketide sugar unit biosynthesis; Acarbose and validamycin biosynthesis; Peptidoglycan biosynthesis
